A KEGG organism pathway
Organism: Pampinifervens diazotrophicum (Prokaryotes > Bacteria > Aquificota > Pampinifervens)
Derived from the reference map by orthology, which does not show that the pathway is active here.
Only part of this genome's gene assignments is listed here.

Reactions:
5,10-Methylenetetrahydrofolate <=> 5,10-Methenyltetrahydrofolate. 5,10-Methylenetetrahydrofolate + NADP+ <=> 5,10-Methenyltetrahydrofolate + NADPH (R01220, EC 1.5.1.5). Catalysed by methylenetetrahydrofolate dehydrogenase (NADP+) / methenyltetrahydrofolate cyclohydrolase: folD (IAE16_04140).
5,10-Methenyltetrahydrofolate <=> 10-Formyltetrahydrofolate. 5,10-Methenyltetrahydrofolate + H2O <=> 10-Formyltetrahydrofolate + H+ (R01655, EC 3.5.4.9). Catalysed by methylenetetrahydrofolate dehydrogenase (NADP+) / methenyltetrahydrofolate cyclohydrolase: folD.
S-Adenosyl-L-homocysteine => L-Homocysteine. S-Adenosyl-L-homocysteine + H2O <=> Adenosine + L-Homocysteine (R00192, EC 3.13.2.1). Catalysed by adenosylhomocysteinase: ahcY (IAE16_06890).
Tetrahydrofolate <=> 5,10-Methylenetetrahydrofolate. [Protein]-S8-aminomethyldihydrolipoyllysine + Tetrahydrofolate <=> Dihydrolipoylprotein + 5,10-Methylenetetrahydrofolate + Ammonia (R04125, EC 2.1.2.10). Catalysed by glycine cleavage system T protein (aminomethyltransferase): gcvT (IAE16_03755).
5,10-Methylenetetrahydrofolate <=> Tetrahydrofolate. 5,10-Methylenetetrahydrofolate + dUMP + NADPH + H+ <=> Tetrahydrofolate + dTMP + NADP+ (R06613, EC 2.1.1.148). Catalysed by thymidylate synthase (FAD): thyX (IAE16_01015).
5,10-Methylenetetrahydrofolate => 5-Methyltetrahydrofolate. 5-Methyltetrahydrofolate + NAD+ <=> 5,10-Methylenetetrahydrofolate + NADH + H+ (R07168, EC 1.5.1.54). Catalysed by methylenetetrahydrofolate reductase (NADH): metF (IAE16_02400).
5,10-Methenyltetrahydrofolate => Folinic acid. Folinic acid <=> 5,10-Methenyltetrahydrofolate + H2O (R02300, EC 2.1.2.10). Catalysed by glycine cleavage system T protein (aminomethyltransferase): gcvT.
5,10-Methenyltetrahydrofolate => Tetrahydrofolate. 5'-Phosphoribosylglycinamide + 5,10-Methenyltetrahydrofolate + H2O <=> 5'-Phosphoribosyl-N-formylglycinamide + Tetrahydrofolate (R04326, EC 2.1.2.2). Catalysed by phosphoribosylglycinamide formyltransferase 1: purN (IAE16_03595).
10-Formyltetrahydrofolate <=> Tetrahydrofolate. 10-Formyltetrahydrofolate + 5'-Phosphoribosylglycinamide <=> Tetrahydrofolate + 5'-Phosphoribosyl-N-formylglycinamide (R04325, EC 2.1.2.2). Catalysed by phosphoribosylglycinamide formyltransferase 1: purN.
10-Formyltetrahydrofolate <=> Tetrahydrofolate. 10-Formyltetrahydrofolate + 1-(5'-Phosphoribosyl)-5-amino-4-imidazolecarboxamide <=> Tetrahydrofolate + 1-(5'-Phosphoribosyl)-5-formamido-4-imidazolecarboxamide (R04560, EC 2.1.2.3). Catalysed by phosphoribosylaminoimidazolecarboxamide formyltransferase / IMP cyclohydrolase: purH (IAE16_08845).

Other genes on the map:
gcvPA (IAE16_02335): glycine cleavage system P protein (glycine dehydrogenase) subunit 1 [K00282; EC 1.4.4.2]

Name of this pathway: One carbon pool by folate - Pampinifervens diazotrophicum
KEGG pathway pdiz00670
Class: Metabolism > Metabolism of cofactors and vitamins
